Pyridoxal 5'-phosphate biosynthesis

Organism: Coffea canephora
Source: Plant Reactome R-CCN-1119594; GO: pyridoxal 5'-phosphate biosynthetic process (GO:0042823)

Inferred computationally, by protein orthology, from the curated rice pathway; names of forms and residue numbers follow that pathway's proteins.

Parent pathway: Cofactor biosyntheses

Steps (the source gives no order):

Reaction 1: 1-deoxy-D-xylulose-5-phosphate synthase
Reaction: D-glyceraldehyde-3-phosphate + PYR -> 1-deoxy-D-xylulose 5-phosphate + CO2
Compartment: cytosol
Catalyst: 1-deoxy-D-xylulose-5-phosphate synthase, 1-deoxy-D-xylulose-5-phosphate synthase activity (EC 2.2.1.7)
Where:
  D-glyceraldehyde-3-phosphate = glyceraldehyde 3-phosphate
  PYR = pyruvate
  1-deoxy-D-xylulose-5-phosphate synthase = any of GSCOC_T00025904001, GSCOC_T00019530001
Leads on, in another pathway, to: 2-C-methyl-D-erythritol-4-phosphate+NADP+->1-deoxy-D-xylulose 5-phosphate+NADPH (in Methylerythritol phosphate pathway)

Reaction 2: pyridoxal 5'-phosphate synthase
Reaction: PDXP + O2 -> H2O2 + PXLP
Compartment: cytosol
Catalyst: pyridoxal 5'-phosphate synthase, pyridoxamine phosphate oxidase activity (EC 1.4.3.5)
Where:
  PDXP = pyridoxine 5'-phosphate
  PXLP = pyridoxal 5'-phosphate(2-)
  pyridoxal 5'-phosphate synthase = any of GSCOC_T00027691001, GSCOC_T00021632001, Homologues of pyridoxamine 5'-phosphate oxidase family protein (LOC_OS10G23120.1)
  Homologues of pyridoxamine 5'-phosphate oxidase family protein (LOC_OS10G23120.1) = any of GSCOC_T00018261001, GSCOC_T00018614001

Genes (6): GSCOC_T00018261001, GSCOC_T00018614001, GSCOC_T00019530001, GSCOC_T00021632001, GSCOC_T00025904001, GSCOC_T00027691001